Betaine biosynthesis via choline pathway in Alginatibacterium sediminis

Class: Amine and polyamine biosynthesis. Proteins placed by automatic annotation (unreviewed entries).

Sub-pathway: betaine aldehyde from choline (cytochrome c reductase route)
Step 1 of 1: choline dehydrogenase (EC 1.1.99.1). Genes: betA (DBZ36_10120, A0A420EDJ1)
  choline + A = betaine aldehyde + AH2 [RHEA:17433]

Not placed at a step:
Other members. Genes: betI (DBZ36_09910, A0A420EDF1), betI (DBZ36_10110, A0A420EDJ3)
